Pathway: Vibrio cholerae infection - Macaca thibetana thibetana (Pere David's macaque)
KEGG pathway mthb05110
Organism: Macaca thibetana thibetana (Pere David's macaque) (Eukaryotes > Animals > Mammals > Primates)
Projected from a reference pathway through KEGG orthologs, so not all of it need apply to this organism.
Class: Human Diseases > Infectious disease: bacterial

## Interactions and regulation (reference wiring, genes placed by orthology)
- ATP6V1A group (ATP6V1A, ATP6V1B1, ATP6V1B2, ATP6V1C2, ATP6V1C1, ATP6V1D, ATP6V1E1, ATP6V1E2, ATP6V1F, ATP6V1G1, ATP6V1G3, ATP6V1G2, ATP6V0E2, ATP6V0E1, ATP6V0A2, TCIRG1, ATP6V0A1, ATP6V0A4, ATP6V0D1, ATP6V0D2, ATP6V1H, ATP6AP1, ATP6V0C, ATP6V0B, 126955010 [ATPeV1A], 126935228 [ATPeV1E], 126930200 [ATPeV1F], 126929766 [ATPeV1G], 126952322 [ATPeV1G], 126958612 [ATPeV1G], 126958613 [ATPeV1G], 126947683 [ATPeV0E], 126948546 [ATPeV0E], 126952430 [ATPeV0C]) activates H+ by phosphorylation.
- ERO1A activates PDIA4.
- 126929358 [GNAS]/126929369 [GNAS] activates ADCY3/ADCY9.
- KCNQ1 activates Potassium cation by phosphorylation.
- KCNQ1 activates PRKACG/PRKACA/PRKACB, SLC12A2 and ADCY3/ADCY9 by phosphorylation via 3',5'-Cyclic AMP.
- PRKACG/PRKACA/PRKACB activates ADCY3/ADCY9 by phosphorylation via 3',5'-Cyclic AMP.
- PRKACG/PRKACA/PRKACB activates CFTR by phosphorylation.
- CFTR activates Cl- by phosphorylation.
- SLC12A2 activates Potassium cation, Sodium cation and Cl- by phosphorylation.
- SLC12A2 activates PRKACG/PRKACA/PRKACB and ADCY3/ADCY9 by phosphorylation via 3',5'-Cyclic AMP.
- PRKCA activates PLCG1/PLCG2 by phosphorylation via Diacylglycerol.
- PRKCA activates ACTG1 group (ACTG1, ACTB, 126932601 [ACTB_G1], 126958358 [ACTB_G1]) by phosphorylation.

## Genes
- PLCG1 (126963902): 1-phosphatidylinositol 4,5-bisphosphate phosphodiesterase gamma-1 isoform X1 [K01116; EC 3.1.4.11]
- ATP6V1H (126961417): V-type H+-transporting ATPase subunit H [K02144]
- ATP6V1A (126947782): V-type H+-transporting ATPase subunit A [K02145; EC 7.1.2.2]
- 126955010: V-type H+-transporting ATPase subunit A [K02145; EC 7.1.2.2]
- ATP6V0D1 (126944029): V-type H+-transporting ATPase subunit d [K02146]
- ATP6V0D2 (126961171): V-type H+-transporting ATPase subunit d [K02146]
- ATP6V1B1 (126934029): V-type H+-transporting ATPase subunit B [K02147]
- ATP6V1B2 (126961447): V-type H+-transporting ATPase subunit B [K02147]
- ATP6V1C2 (126933787): V-type H+-transporting ATPase subunit C [K02148]
- ATP6V1C1 (126960887): V-type H+-transporting ATPase subunit C [K02148]
- ATP6V1D (126958659): V-type H+-transporting ATPase subunit D [K02149]
- ATP6V1E1 (126929711): V-type H+-transporting ATPase subunit E [K02150]
- ATP6V1E2 (126933977): V-type H+-transporting ATPase subunit E [K02150]
- 126935228: V-type H+-transporting ATPase subunit E [K02150]
- 126930200: V-type H+-transporting ATPase subunit F [K02151]
- ATP6V1F (126951162): V-type H+-transporting ATPase subunit F [K02151]
- 126929766: V-type H+-transporting ATPase subunit G [K02152]
- ATP6V1G1 (126937541): V-type H+-transporting ATPase subunit G [K02152]
- ATP6V1G3 (126939740): V-type H+-transporting ATPase subunit G [K02152]
- 126952322: V-type H+-transporting ATPase subunit G [K02152]
- ATP6V1G2 (126953173): V-type H+-transporting ATPase subunit G [K02152]
- 126958612: V-type H+-transporting ATPase subunit G [K02152]
- 126958613: V-type H+-transporting ATPase subunit G [K02152]
- 126947683: V-type H+-transporting ATPase subunit e [K02153]
- 126948546: V-type H+-transporting ATPase subunit e [K02153]
- ATP6V0E2 (126951639): V-type H+-transporting ATPase subunit e [K02153]
- ATP6V0E1 (126956386): V-type H+-transporting ATPase subunit e [K02153]
- ATP6V0A2 (126930608): V-type H+-transporting ATPase subunit a [K02154]
- TCIRG1 (126935338): V-type H+-transporting ATPase subunit a [K02154]
- ATP6V0A1 (126938425): V-type H+-transporting ATPase subunit a [K02154]
- ATP6V0A4 (126951135): V-type H+-transporting ATPase subunit a [K02154]
- ATP6V0C (126944767): V-type H+-transporting ATPase 16kDa proteolipid subunit [K02155]
- 126952430: V-type H+-transporting ATPase 16kDa proteolipid subunit [K02155]
- PRKCA (126938340): protein kinase C alpha type isoform X1 [K02677; EC 2.7.11.13]
- ATP6V0B (126960748): V-type H+-transporting ATPase 21kDa proteolipid subunit [K03661]
- ATP6AP1 (126945464): V-type proton ATPase subunit S1 [K03662]
- PRKACG (126937647): cAMP-dependent protein kinase catalytic subunit gamma [K04345; EC 2.7.11.11]
- PRKACA (126942437): cAMP-dependent protein kinase catalytic subunit alpha isoform X1 [K04345; EC 2.7.11.11]
- PRKACB (126963591): cAMP-dependent protein kinase catalytic subunit beta isoform X1 [K04345; EC 2.7.11.11]
- 126929358: guanine nucleotide-binding protein G(s) subunit alpha [K04632]
- 126929369: guanine nucleotide-binding protein G(s) subunit alpha [K04632]
- KCNQ1 (126936017): potassium voltage-gated channel KQT-like subfamily member 1 [K04926]
- CFTR (126951193): cystic fibrosis transmembrane conductance regulator [K05031; EC 5.6.1.6]
- 126932601: actin, cytoplasmic 2 [K05692]
- ACTG1 (126939111): actin, cytoplasmic 2 [K05692]
- ACTB (126950494): actin, cytoplasmic 1 isoform X1 [K05692]
- 126958358: LOW QUALITY PROTEIN: actin-like [K05692]
- TJP1 (126960109): tight junction protein ZO-1 isoform X1 [K05701]
- PLCG2 (126943961): 1-phosphatidylinositol 4,5-bisphosphate phosphodiesterase gamma-2 [K05859; EC 3.1.4.11]
- TJP2 (126937643): tight junction protein 2 [K06098]
- SEC61G (126950259): protein transport protein Sec61 subunit gamma [K07342]
- ARF1 (126936712): ADP-ribosylation factor 1 [K07937]
- 126948578: ADP-ribosylation factor 1-like [K07937]
- 126958662: ADP-ribosylation factor 1-like [K07937]
- ADCY3 (126933644): adenylate cyclase 3 [K08043; EC 4.6.1.1]
- ADCY9 (126944580): adenylate cyclase 9 [K08049; EC 4.6.1.1]
- SEC61B (126938105): protein transport protein Sec61 subunit beta [K09481]
- 126946588: protein transport protein Sec61 subunit beta-like [K09481]
- PDIA4 (126951588): protein disulfide-isomerase A4 isoform X1 [K09582; EC 5.3.4.1]
- KDELR1 (126943595): ER lumen protein-retaining receptor 1 isoform X1 [K10949]
- KDELR2 (126950526): ER lumen protein-retaining receptor 2 isoform X1 [K10949]
- KDELR3 (126963760): ER lumen protein-retaining receptor 3 [K10949]
- ERO1A (126958549): ERO1-like protein alpha [K10950; EC 1.8.4.-]
- SLC12A2 (126957641): solute carrier family 12 member 2 isoform X1 [K10951]
- SEC61A1 (126949130): protein transport protein Sec61 subunit alpha [K10956]
- SEC61A2 (126962365): protein transport protein Sec61 subunit alpha [K10956]
